RNA polymerase in Candidatus Symbiobacter mobilis CR

Genome GCF_000477435.1 (Betaproteobacteria); 8 of 16 orthologous groups present.

- RpoA, DNA-directed RNA polymerase, alpha subunit/40 kD subunit (COG0202): CENROD_RS00760 (WP_022771144.1, 329 aa)
- RpoB, DNA-directed RNA polymerase, beta subunit/140 kD subunit (COG0085): CENROD_RS04640 (WP_022771953.1, 1370 aa), CENROD_RS12075 (WP_022776675.1, 1870 aa)
- RpoC, DNA-directed RNA polymerase, beta' subunit/160 kD subunit (COG0086): CENROD_RS04635 (WP_022771952.1, 1403 aa), CENROD_RS12075 (WP_022776675.1, 1870 aa)
- RpoD, DNA-directed RNA polymerase, sigma subunit (sigma70/sigma32) (COG0568): CENROD_RS01305 (WP_238551801.1, 306 aa), CENROD_RS05010 (WP_022772028.1, 877 aa)
- RpoE, DNA-directed RNA polymerase specialized sigma subunit, sigma24 family (COG1595): CENROD_RS00490 (WP_041193675.1, 188 aa)
- RpoN, DNA-directed RNA polymerase specialized sigma subunit, sigma54 homolog (COG1508): CENROD_RS03515 (WP_022771720.1, 521 aa)
- RpoZ, DNA-directed RNA polymerase, subunit K/omega (COG1758): CENROD_RS03410 (WP_022771696.1, 67 aa)
- FliA, DNA-directed RNA polymerase specialized sigma subunit (COG1191): CENROD_RS05895 (WP_022772567.1, 238 aa)
Not found in this genome: RpoE (COG3343), RpoEps (COG5503), RpoF (COG1460), RPB5 (COG2012), RPB7 (COG1095), RPB9 (COG1594), RPB11 (COG1761), RPC10 (COG1996)
